Organism: Gossypium arboreum
Source: PlantGSEA

Genes (56):
Cotton_A_05941 Cotton_A_39743 Cotton_A_26268 Cotton_A_16016 Cotton_A_28640 Cotton_A_34281 Cotton_A_32769 Cotton_A_27948 Cotton_A_01740 Cotton_A_01314 Cotton_A_11918 Cotton_A_06168 Cotton_A_16273 Cotton_A_07325 Cotton_A_04974 Cotton_A_06786 Cotton_A_09454 Cotton_A_15531 Cotton_A_38924 Cotton_A_31131 Cotton_A_11472 Cotton_A_15477 Cotton_A_22848 Cotton_A_02658 Cotton_A_02012
Cotton_A_09727 Cotton_A_02802 Cotton_A_06590 Cotton_A_07720 Cotton_A_13486 Cotton_A_03036 Cotton_A_07241 Cotton_A_32966 Cotton_A_34064 Cotton_A_35195 Cotton_A_24221 Cotton_A_09086 Cotton_A_02853 Cotton_A_26438 Cotton_A_18900 Cotton_A_03934 Cotton_A_31356 Cotton_A_11507 Cotton_A_07925 Cotton_A_20066 Cotton_A_00457 Cotton_A_35680 Cotton_A_18317 Cotton_A_01210 Cotton_A_10424
Cotton_A_13546 Cotton_A_03846 Cotton_A_15112 Cotton_A_22137 Cotton_A_32871 Cotton_A_22836

Set: SNARE_INTERACTIONS_IN_VESICULAR_TRANSPORT
ko04130 SNARE interactions in vesicular transport
